Organism: Hermetia illucens. Proteins placed by automatic annotation (unreviewed entries).

Sub-pathway: CTP from cytidine
Step 1 of 3: uridine/cytidine kinase (EC 2.7.1.48). Genes: HERILL_LOCUS563 (A0A7R8UAM0)
  uridine + ATP = UMP + ADP + H(+) [RHEA:16825]
  cytidine + ATP = CMP + ADP + H(+) [RHEA:24674]
Step 1 of 3: uridine/cytidine kinase (EC 2.7.1.48). Genes: HERILL_LOCUS563 (A0A7R8UAK7), HERILL_LOCUS15622 (A0A7R8V753)
  cytidine + ATP = CMP + ADP + H(+) [RHEA:24674]
  uridine + ATP = UMP + ADP + H(+) [RHEA:16825]

Pathway: CTP biosynthesis via salvage pathway (pyrimidine metabolism) in Hermetia illucens.
